N(7)-methylguanine-tRNA biosynthesis in Erwinia mallotivora

Class: tRNA modification. Proteins placed by automatic annotation (unreviewed entries).

Member: tRNA (guanine(46)-N(7))-methyltransferase (EC 2.1.1.33). Genes: trmB (BG55_18590, A0A014NK67)
  guanosine(46) in tRNA + S-adenosyl-L-methionine = N(7)-methylguanosine(46) in tRNA + S-adenosyl-L-homocysteine [RHEA:42708]
